Betaine biosynthesis via choline pathway in Nonomuraea muscovyensis

Class: Amine and polyamine biosynthesis. Proteins placed by automatic annotation (unreviewed entries).

Sub-pathway: betaine aldehyde from choline (cytochrome c reductase route)
Step 1 of 1: choline dehydrogenase (EC 1.1.99.1). Genes: FHU36_002856 (A0A7X0C0P1)
  choline + A = betaine aldehyde + AH2 [RHEA:17433]
